Cellular respiration > pyruvate oxidation
Olea europaea, MapMan bin assignment (PLAZA 5.0)

Identifier: 2.2
Parent bin: Cellular respiration
Child terms with annotated genes: Cellular respiration > pyruvate oxidation > mitochondrial pyruvate dehydrogenase complex (14)

Cellular respiration > pyruvate oxidation > mitochondrial pyruvate dehydrogenase complex (14):
Oeu004350.1, Oeu012410.1, Oeu014218.2, Oeu015867.1, Oeu017877.2, Oeu022704.1, Oeu027299.1, Oeu030647.1, Oeu033618.1, Oeu037626.1, Oeu039599.3, Oeu044531.1, Oeu052153.1, Oeu061114.2
